Acarbose and validamycin biosynthesis - Moritella viscosa
KEGG pathway mvs00525
Organism: Moritella viscosa (Prokaryotes > Bacteria > other Gammaproteobacteria > Moritella)
Projected from a reference pathway through KEGG orthologs, so not all of it need apply to this organism.
Class: Metabolism > Biosynthesis of other secondary metabolites

Reactions:
D-Glucose 1-phosphate => dTDP-glucose. dTTP + D-Glucose 1-phosphate <=> Diphosphate + dTDP-glucose (R02328, EC 2.7.7.24). Catalysed by glucose-1-phosphate thymidylyltransferase: rmlA (MVIS_2690).
dTDP-glucose => dTDP-4-oxo-6-deoxy-D-glucose. dTDP-glucose <=> dTDP-4-oxo-6-deoxy-D-glucose + H2O (R06513, EC 4.2.1.46). Catalysed by dTDP-glucose 4,6-dehydratase: rmlB (MVIS_2691).
